16S rRNA modification in Aquimarina AD10

Genome GCF_003443715.1 (Bacteroidota); 10 of 16 orthologous groups present.

- RsmA, 16S rRNA A1518 and A1519 N6-dimethyltransferase RsmA/KsgA/DIM1 (COG0030; EC 2.1.1.182): D1816_RS14105 (WP_118503641.1, 286 aa)
  adenosine(1518)/adenosine(1519) in 16S rRNA + 4 S-adenosyl-L-methionine = N(6)-dimethyladenosine(1518)/N(6)-dimethyladenosine(1519) in 16S rRNA + 4 S-adenosyl-L-homocysteine + 4 H(+)
- RsmB, 16S rRNA C967 or C1407 C5-methylase, RsmB/RsmF family (COG0144; EC 2.1.1.176): D1816_RS07460 (WP_118501940.1, 402 aa)
  cytidine(967) in 16S rRNA + S-adenosyl-L-methionine = 5-methylcytidine(967) in 16S rRNA + S-adenosyl-L-homocysteine + H(+)
- RsmD, 16S rRNA G966 N2-methylase RsmD (COG0742; EC 2.1.1.171): D1816_RS06625 (WP_066308881.1, 178 aa)
  guanosine(966) in 16S rRNA + S-adenosyl-L-methionine = N(2)-methylguanosine(966) in 16S rRNA + S-adenosyl-L-homocysteine + H(+)
- RsmE, 16S rRNA U1498 N3-methylase RsmE (COG1385; EC 2.1.1.193): D1816_RS06715 (WP_066308842.1, 234 aa)
  uridine(1498) in 16S rRNA + S-adenosyl-L-methionine = N(3)-methyluridine(1498) in 16S rRNA + S-adenosyl-L-homocysteine + H(+)
- RsmG, 16S rRNA G527 N7-methylase RsmG (COG0357; EC 2.1.1.170): D1816_RS10940 (WP_118502833.1, 209 aa)
  guanosine(527) in 16S rRNA + S-adenosyl-L-methionine = N(7)-methylguanosine(527) in 16S rRNA + S-adenosyl-L-homocysteine
- RmsH, 16S rRNA C1402 N4-methylase RsmH (COG0275; EC 2.1.1.199): D1816_RS11560 (WP_066316712.1, 305 aa)
  cytidine(1402) in 16S rRNA + S-adenosyl-L-methionine = N(4)-methylcytidine(1402) in 16S rRNA + S-adenosyl-L-homocysteine + H(+)
- RsmI, 16S rRNA C1402 (ribose-2'-O) methylase RsmI (COG0313; EC 2.1.1.198): D1816_RS17130 (WP_118504424.1, 223 aa), D1816_RS25105 (WP_118506126.1, 242 aa)
  cytidine(1402) in 16S rRNA + S-adenosyl-L-methionine = 2'-O-methylcytidine(1402) in 16S rRNA + S-adenosyl-L-homocysteine + H(+)
- RimM, 16S rRNA maturation factor RimM (COG0806): D1816_RS19715 (WP_118505152.1, 174 aa)
- RsuA, 16S rRNA U516 or 23S rRNA U2605 pseudouridylate synthase RsuA (COG1187; EC 5.4.99.19): D1816_RS03465 (WP_118501188.1, 209 aa), D1816_RS10495 (WP_118502726.1, 277 aa), D1816_RS19815 (WP_118505171.1, 278 aa)
  uridine(516) in 16S rRNA = pseudouridine(516) in 16S rRNA
- YbeY, 16S rRNA maturation RNase YbeY (COG0319): D1816_RS16410 (WP_118504241.1, 139 aa)
Not found in this genome: RsmC (COG2813), IMP4 (COG2136), Nop10 (COG2260), Tsr3 (COG2042), GAR1 (COG3277), RlmE (COG0293)
